Clusters of the STRING functional association network
Organism: Erythranthe guttata

Response to methylglyoxal, and Glyoxalase/Bleomycin resistance protein/Dioxygenase superfamily: A0A022Q530, A0A022QEY1, A0A022QHA0, A0A022QJ05, A0A022RIL3
Mostly uncharacterized, incl. Protein of unknown function, DUF573, and Casparian strip membrane protein: A0A022PQ20, A0A022PQY0, A0A022PSH8, A0A022PSI8, A0A022PUS2, A0A022PV89, A0A022PW88, A0A022PZJ5, A0A022Q0Z8, A0A022Q1U5, A0A022Q3F6, A0A022Q5J7, A0A022Q6A4, A0A022Q815, A0A022Q840, A0A022Q8U3, A0A022QID5, A0A022QIY6, A0A022QJB5, A0A022QKR6, A0A022QL48, A0A022QLX5, A0A022QME0, A0A022QMF4, A0A022QMF5, A0A022QT20, A0A022QVR3, A0A022QWW8, A0A022QYJ7, A0A022R0U8, A0A022R1I5, A0A022R2A4, A0A022R2L2, A0A022R2N7, A0A022R3Y4, A0A022R660, A0A022R8X3, A0A022RA50, A0A022RAM4, A0A022RAV6, A0A022RAV7, A0A022RBH2, A0A022RBH7, A0A022RIG8, A0A022RLF5, A0A022RRX0, A0A022RRZ3, A0A022RSX8, A0A022RU71, A0A022RZV8
Mostly uncharacterized, incl. Protein of unknown function, DUF573, and Casparian strip membrane protein: A0A022PQ20, A0A022PQY0, A0A022PSH8, A0A022PSI8, A0A022PUS2, A0A022PV89, A0A022PW88, A0A022Q0Z8, A0A022Q5J7, A0A022Q6A4, A0A022Q815, A0A022Q840, A0A022Q8U3, A0A022QID5, A0A022QIY6, A0A022QJB5, A0A022QKR6, A0A022QL48, A0A022QLX5, A0A022QME0, A0A022QMF4, A0A022QMF5, A0A022QT20, A0A022QVR3, A0A022QWW8, A0A022QYJ7, A0A022R0U8, A0A022R2A4, A0A022R2L2, A0A022R2N7, A0A022R3Y4, A0A022R660, A0A022R8X3, A0A022RA50, A0A022RAM4, A0A022RAV6, A0A022RBH2, A0A022RIG8, A0A022RLF5, A0A022RRX0, A0A022RRZ3, A0A022RSX8, A0A022RU71, A0A022RZV8
Mostly uncharacterized, incl. Protein of unknown function, DUF573, and Casparian strip membrane protein: A0A022PQ20, A0A022PQY0, A0A022PSH8, A0A022PSI8, A0A022PV89, A0A022PW88, A0A022Q0Z8, A0A022Q5J7, A0A022Q6A4, A0A022Q815, A0A022Q840, A0A022Q8U3, A0A022QIY6, A0A022QJB5, A0A022QKR6, A0A022QL48, A0A022QME0, A0A022QMF4, A0A022QMF5, A0A022QT20, A0A022QVR3, A0A022QWW8, A0A022R0U8, A0A022R2A4, A0A022R2L2, A0A022R2N7, A0A022R660, A0A022R8X3, A0A022RA50, A0A022RAM4, A0A022RAV6, A0A022RBH2, A0A022RIG8, A0A022RLF5, A0A022RRX0, A0A022RRZ3, A0A022RU71
Mostly uncharacterized, incl. Protein of unknown function, DUF573, and Casparian strip membrane protein: A0A022PQ20, A0A022PQY0, A0A022PSH8, A0A022PSI8, A0A022PV89, A0A022PW88, A0A022Q0Z8, A0A022Q5J7, A0A022Q6A4, A0A022Q815, A0A022Q840, A0A022Q8U3, A0A022QIY6, A0A022QJB5, A0A022QKR6, A0A022QL48, A0A022QMF4, A0A022QT20, A0A022QVR3, A0A022R0U8, A0A022R2A4, A0A022R2L2, A0A022R2N7, A0A022R660, A0A022RA50, A0A022RAM4, A0A022RAV6, A0A022RBH2, A0A022RIG8, A0A022RRX0, A0A022RRZ3, A0A022RU71
Mostly uncharacterized, incl. Protein of unknown function, DUF573, and GATA transcription factor 26/27: A0A022PQ20, A0A022PQY0, A0A022PSH8, A0A022PSI8, A0A022PV89, A0A022PW88, A0A022Q0Z8, A0A022Q5J7, A0A022Q6A4, A0A022Q815, A0A022Q840, A0A022Q8U3, A0A022QKR6, A0A022QL48, A0A022QMF4, A0A022QT20, A0A022R0U8, A0A022R2L2, A0A022R2N7, A0A022R660, A0A022RA50, A0A022RAM4, A0A022RBH2, A0A022RIG8, A0A022RRX0, A0A022RRZ3
Mostly uncharacterized, incl. Protein of unknown function, DUF573, and Reticulon-like protein B17/18/21: A0A022PQ20, A0A022PSI8, A0A022PV89, A0A022Q0Z8, A0A022Q5J7, A0A022Q6A4, A0A022Q815, A0A022Q840, A0A022QKR6, A0A022QL48, A0A022QMF4, A0A022QT20, A0A022R2L2, A0A022R2N7, A0A022R660, A0A022RAM4, A0A022RBH2, A0A022RIG8
Mixed, incl. Casparian strip membrane protein, and Pentatricopeptide repeat-containing protein BIR6-like: A0A022PQ20, A0A022PSI8, A0A022PV89, A0A022Q0Z8, A0A022Q5J7, A0A022Q6A4, A0A022Q840, A0A022QKR6, A0A022QL48, A0A022QMF4, A0A022R2L2, A0A022RBH2, A0A022RIG8
Mixed, incl. Pentatricopeptide repeat-containing protein BIR6-like, and Protein of unknown function, DUF573: A0A022Q5J7, A0A022QL48, A0A022QMF4, A0A022RBH2, A0A022RIG8
CCR4-NOT complex: A0A022PPK3, A0A022PS67, A0A022PTN3, A0A022PVT2, A0A022PXW4, A0A022PYU5, A0A022Q077, A0A022Q2C1, A0A022Q7C6, A0A022QB10, A0A022QBI0, A0A022QCT4, A0A022QDN4, A0A022QHD1, A0A022QLK8, A0A022QQG7, A0A022QSU2, A0A022QV28, A0A022QWJ4, A0A022QWW2, A0A022R0A1, A0A022R138, A0A022R2X0, A0A022R586, A0A022R6U4, A0A022R7K0, A0A022RB43, A0A022REM7, A0A022RF52, A0A022RGP7, A0A022RIH3, A0A022RIY5, A0A022RR86
Mixed, incl. Endoribonuclease complex, and Casparian strip membrane protein: A0A022PV89, A0A022Q0Z8, A0A022Q6A4, A0A022QKR6, A0A022R2L2
Mixed, incl. Peroxisomal importomer complex, and Kelch repeat F-box protein SAGL1-like: A0A022PW88, A0A022Q8U3, A0A022R0U8, A0A022RA50, A0A022RRX0
CCR4-NOT complex: A0A022PPK3, A0A022PTN3, A0A022PVT2, A0A022PXW4, A0A022PYU5, A0A022Q077, A0A022Q2C1, A0A022Q7C6, A0A022QB10, A0A022QBI0, A0A022QCT4, A0A022QHD1, A0A022QLK8, A0A022QQG7, A0A022QSU2, A0A022QV28, A0A022QWJ4, A0A022QWW2, A0A022R138, A0A022R2X0, A0A022R6U4, A0A022R7K0, A0A022RB43, A0A022RF52, A0A022RGP7, A0A022RIH3, A0A022RIY5, A0A022RR86
Mixed, incl. SAWADEE domain, and Transcription factor IND-like: A0A022PUS2, A0A022QID5, A0A022QYJ7, A0A022R3Y4, A0A022RSX8
Mixed, incl. Transcription factor RKD-like, and Cuticle development: A0A022PZJ5, A0A022Q1U5, A0A022Q3F6, A0A022R1I5, A0A022RAV7, A0A022RBH7
Mixed, incl. Pentatricopeptide repeat-containing protein BIR6-like, and Protein XRI1: A0A022PTH1, A0A022PVB7, A0A022PXE6, A0A022Q7D3, A0A022Q7U4, A0A022QB35, A0A022QFT0, A0A022QJP7, A0A022QSP5, A0A022QY46, A0A022R309, A0A022R3V1, A0A022RAV5, A0A022REK7, A0A022RH26, A0A022RLV3, A0A022RSC1, A0A022RYS5
Mixed, incl. Protein XRI1, and Zn-finger in ubiquitin-hydrolases and other protein: A0A022PVB7, A0A022Q7D3, A0A022Q7U4, A0A022QB35, A0A022QJP7, A0A022QY46, A0A022R309, A0A022R3V1, A0A022RAV5, A0A022REK7, A0A022RLV3, A0A022RSC1, A0A022RYS5
Mixed, incl. Protein XRI1, and Uncharacterised conserved protein UCP031277: A0A022QB35, A0A022QY46, A0A022R309, A0A022REK7, A0A022RLV3, A0A022RSC1, A0A022RYS5
CCR4-NOT complex: A0A022PPK3, A0A022PTN3, A0A022PVT2, A0A022PXW4, A0A022PYU5, A0A022Q077, A0A022Q2C1, A0A022Q7C6, A0A022QB10, A0A022QCT4, A0A022QHD1, A0A022QLK8, A0A022QQG7, A0A022QWJ4, A0A022R138, A0A022R2X0, A0A022R6U4, A0A022R7K0, A0A022RF52, A0A022RGP7, A0A022RIH3, A0A022RIY5, A0A022RR86
CCR4-NOT complex: A0A022PPK3, A0A022PTN3, A0A022PVT2, A0A022PXW4, A0A022PYU5, A0A022Q077, A0A022Q7C6, A0A022QHD1, A0A022QWJ4, A0A022R138, A0A022R6U4, A0A022R7K0, A0A022RF52, A0A022RGP7, A0A022RIH3, A0A022RIY5, A0A022RR86
Mostly uncharacterized, incl. UBA-like domain DUF1421, and Signal peptidase complex subunit 1: A0A022Q9F5, A0A022QG41, A0A022QGY9, A0A022QHG4, A0A022QIS2, A0A022QMH5, A0A022QQN0, A0A022QTY8, A0A022R815, A0A022RAY2, A0A022RFX0, A0A022RRL6, A0A022RX32, A0A022S1C5
Mixed, incl. UBA-like domain DUF1421, and Signal peptidase complex subunit 1: A0A022QIS2, A0A022QTY8, A0A022R815, A0A022RAY2, A0A022S1C5
Mixed, incl. phosphatidylinositol-4-phosphate binding, and F-box domain: A0A022QGY9, A0A022QQN0, A0A022RFX0, A0A022RRL6, A0A022RX32
Mixed, incl. NOT2 / NOT3 / NOT5 family, and CNOT4, RNA recognition motif: A0A022PPK3, A0A022PTN3, A0A022PVT2, A0A022PXW4, A0A022Q7C6, A0A022QHD1, A0A022QWJ4, A0A022R138, A0A022R7K0, A0A022RF52, A0A022RIH3, A0A022RIY5
Mixed, incl. Dynamin stalk domain, and Uncharacterised conserved protein UCP031277: A0A022PQY2, A0A022PS77, A0A022PWY2, A0A022Q461, A0A022Q485, A0A022Q695, A0A022Q6E7, A0A022Q770, A0A022Q8D0, A0A022QD06, A0A022QR05, A0A022QUV6, A0A022QXA4, A0A022R252, A0A022R4K3, A0A022RK68, A0A022RKE9, A0A022RN08, A0A022RX35, A0A022RXI2, A0A022RZV4
Mixed, incl. Dynamin GTPase effector domain, and Uncharacterised conserved protein UCP031277: A0A022Q461, A0A022Q485, A0A022Q6E7, A0A022Q8D0, A0A022QD06, A0A022QUV6, A0A022QXA4, A0A022R252, A0A022RK68, A0A022RX35, A0A022RXI2
Mixed, incl. Uncharacterised conserved protein UCP031277, and Dynamin GTPase effector domain: A0A022Q461, A0A022Q485, A0A022Q6E7, A0A022QUV6, A0A022QXA4
Mixed, incl. NOT2 / NOT3 / NOT5 family, and CCR4-NOT transcription complex subunit 10: A0A022PPK3, A0A022PVT2, A0A022Q7C6, A0A022QHD1, A0A022QWJ4, A0A022RF52, A0A022RIY5
Mixed, incl. Sphingosine N-acyltransferase activity, and Dynamin GTPase effector domain: A0A022Q695, A0A022QR05, A0A022R4K3, A0A022RN08, A0A022RZV4
Mixed, incl. Protein of unknown function (DUF565), and Glycosyltransferase 61: A0A022PRK6, A0A022PU21, A0A022PXH4, A0A022PXR5, A0A022QJM2, A0A022QNM3, A0A022QP70, A0A022QSS6, A0A022QWS7, A0A022R325, A0A022R330, A0A022R6Y4, A0A022R8F3, A0A022RD65, A0A022RFZ2, A0A022RG36, A0A022RHN4, A0A022RHS4, A0A022RIG0, A0A022RJF7, A0A022RJR3, A0A022S0P9, A0A022S3B7
Mixed, incl. Glycosyltransferase 61, and Protein WAVE-DAMPENED 2-like: A0A022PRK6, A0A022PU21, A0A022PXH4, A0A022PXR5, A0A022QJM2, A0A022QNM3, A0A022R325, A0A022R6Y4, A0A022RFZ2, A0A022RHN4, A0A022RHS4, A0A022RJF7, A0A022RJR3
Mixed, incl. Protein WAVE-DAMPENED 2-like, and Response to calcium ion: A0A022PXH4, A0A022QJM2, A0A022QNM3, A0A022RFZ2, A0A022RHN4, A0A022RJF7, A0A022RJR3
Mixed, incl. Protein of unknown function (DUF565), and Protein ENHANCED DISEASE RESISTANCE 2-like: A0A022QP70, A0A022QSS6, A0A022QWS7, A0A022R330, A0A022R8F3, A0A022RD65, A0A022RG36, A0A022RIG0, A0A022S0P9, A0A022S3B7
Protein of unknown function (DUF565), and F-box protein EID1-like: A0A022QP70, A0A022R330, A0A022R8F3, A0A022RD65, A0A022S3B7
Mixed, incl. Internode patterning, and WAT1-related protein: A0A022PPC7, A0A022PT75, A0A022PZL4, A0A022Q2Y9, A0A022Q8M7, A0A022QI53, A0A022QIV6, A0A022QK98, A0A022R602, A0A022R923, A0A022RF48, A0A022RZ47, A0A022S215, A0A022S2C0
Mixed, incl. Internode patterning, and Protein of unknown function (DUF295): A0A022PPC7, A0A022Q8M7, A0A022QIV6, A0A022QK98, A0A022RF48
Mixed, incl. MYB-CC type transfactor, LHEQLE motif, and WAT1-related protein: A0A022PZL4, A0A022QI53, A0A022RZ47, A0A022S215, A0A022S2C0
Mixed, incl. Sodium/calcium exchanger protein, and Autophagy-related protein 16: A0A022PQ42, A0A022PWN2, A0A022Q2E1, A0A022Q7W8, A0A022QJ52, A0A022QJY8, A0A022QLW5, A0A022QVQ2, A0A022R326, A0A022R7F6, A0A022R9Q8, A0A022RFC5, A0A022RP11, A0A022RSA6, A0A022RSP0, A0A022RTN4, A0A022RWN5, A0A022RWV3, A0A022RX61, A0A022RZG6, A0A022S3A4
Mixed, incl. Sodium/calcium exchanger protein, and F-box only protein FBXO9/FBXO48: A0A022PWN2, A0A022Q2E1, A0A022Q7W8, A0A022QJ52, A0A022QVQ2, A0A022R7F6, A0A022R9Q8, A0A022RP11, A0A022RSA6, A0A022RTN4, A0A022RWV3, A0A022RZG6, A0A022S3A4
NCX, central ion-binding domain superfamily, and Calcium:proton antiporter activity: A0A022Q2E1, A0A022Q7W8, A0A022R9Q8, A0A022RP11, A0A022RWV3, A0A022RZG6, A0A022S3A4
